Gut microbiome atlas model msp_1640: Inositol phosphate metabolism
Organism: unclassified Bacteroidales [Alistipes] sp. CAG:831 (metagenomic species pangenome msp_1640)
3 reactions.
The model file names no subsystems; reactions are grouped by the subsystem or pathway that their identifiers have in BiGG, VMH, KEGG or MetaCyc, so a group may be only a fragment of its pathway.

reaction | equation | compartment | EC | gene rule | PMID
rxn00881: myo-Inositol 1-phosphate phosphahydrolase | H2O + Inositol 1-phosphate => Phosphate + H+ + L-Inositol | cytosol | 3.1.3.25 | - | -
rxn00882: myo-Inositol 4-phosphate phosphahydrolase | H2O + Inositol 4-phosphate => Phosphate + H+ + L-Inositol | cytosol | 3.1.3.25 | - | -
rxn06365: ATP:1-Phosphatidyl-1D-myo-inositol 4-phosphotransferase | ATP + 1-Phosphatidyl-myo-inositol => ADP + Phosphatidylinositol 4-phosphate | cytosol | 2.7.1.67 | - | -